Organism: Asparagus officinalis
Source: MapMan bin assignment (PLAZA 5.0)

Genes assigned to this bin (1):
- evm.TU.AsparagusV1_01.588.V1.1

MapMan bin: Cell cycle organisation > DNA replication > preinitiation > MCM replicative DNA helicase complex > component MCM3
Identifier: 13.2.1.2.2
Parent bin: Cell cycle organisation > DNA replication > preinitiation > MCM replicative DNA helicase complex
